Organism: Massilia forsythiae. Proteins placed by automatic annotation (unreviewed entries).

Sub-pathway: glutathione from L-cysteine and L-glutamate
Step 1 of 2: glutamate--cysteine ligase (EC 6.3.2.2). Genes: gshA (HH212_07785, A0A7Z2ZS54)
  L-cysteine + L-glutamate + ATP = gamma-L-glutamyl-L-cysteine + ADP + phosphate + H(+) [RHEA:13285]
Step 2 of 2: glutathione synthase (EC 6.3.2.3). Genes: gshB (HH212_04570, A0A7Z2ZSW8)
  gamma-L-glutamyl-L-cysteine + glycine + ATP = glutathione + ADP + phosphate + H(+) [RHEA:13557]

Pathway: glutathione biosynthesis (sulfur metabolism) in Massilia forsythiae.
